L-leucine degradation I

Organism: Zea mays CML69
Source: MaizeGDB_E2P2_CML69 E2P2 pathway table (computationally predicted pathway/genome database)

Identifier: LEU-DEG2-PWY
Pathway class: L-leucine Degradation
Evidence in the reference record: computational

Summary (from the reference record of this pathway):
In plants the branched-chain amino acids, leucine, isoleucine and valine, can be broken down. The end products of the catabolic pathways, acetyl-CoA, propionyl-CoA and acetoacetate, enter the TCA cycle to generate energy. The branched-chain amino acids promote their own degradations, but only during seed germination, senescence, or under sugar starvation. It suggests the degradation pathways provide alternative carbon sources for the plant during severe conditions. In addition, the branched-chain amino acids and their derived alpha-keto acids are cytotoxic. Thus the degradation pathways may be an important detoxification mechanism to prevent their build-up. Degradation of the three branched-chain amino acids shares the same enzymes for the initial steps. All the Arabidopsis enzymes for leucine degradation have been detected in mitochondria [PMID 14764908], suggesting a mitochondrial location of the pathway. A few later step enzymes for isoleucine and valine degradation were not detected in this organelle. Rather, they were found in peroxisomes. It is possible that the degradation of isoleucine and valine spans mitochondria and peroxisomes in Arabidopsis [PMID 14764908]. In some other plants including mung bean and sunflower, isolated peroxisomes can convert labeled branched-chain amino acids to propionyl- and acetyl-CoAs. It indicates peroxisomes could be the sole location of branched-chain amino acid degradation pathways in certain species [PMID 16666252, 16667190].

Reaction steps:
1. L-leucine + 2-oxoglutarate <=> L-glutamate + 4-methyl-2-oxopentanoate (EC 2.6.1.6, 2.6.1.42; BRANCHED-CHAINAMINOTRANSFERLEU-RXN)
   no enzyme is linked to this step in the database
2. 4-methyl-2-oxopentanoate + coenzyme A + NAD+ => isovaleryl-CoA + CO2 + NADH (EC 1.2.1.25; 2KETO-4METHYL-PENTANOATE-DEHYDROG-RXN)
   no enzyme is linked to this step in the database
3. isovaleryl-CoA + an oxidized electron-transfer flavoprotein + H+ => 3-methylcrotonyl-CoA + a reduced electron-transfer flavoprotein (EC 1.3.8.4; RXN0-2301)
   enzyme: isovaleryl-CoA dehydrogenase, encoded by Zm00020ab269500, Zm00020ab360180
4. 3-methylcrotonyl-CoA + hydrogen carbonate + ATP => 3-methylglutaconyl-CoA + ADP + phosphate + H+ (EC 6.4.1.4; METHYLCROTONYL-COA-CARBOXYLASE-RXN)
   enzyme: methylcrotonoyl-CoA carboxylase, encoded by Zm00020ab031610, Zm00020ab120750, Zm00020ab181120
5. H2O + 3-methylglutaconyl-CoA => (S)-3-hydroxy-3-methylglutaryl-CoA (EC 4.2.1.18; METHYLGLUTACONYL-COA-HYDRATASE-RXN)
   enzyme: methylglutaconyl-CoA hydratase, encoded by Zm00020ab252620, Zm00020ab252630
6. (S)-3-hydroxy-3-methylglutaryl-CoA => acetoacetate + acetyl-CoA (EC 4.1.3.4; HYDROXYMETHYLGLUTARYL-COA-LYASE-RXN)
   enzyme: hydroxymethylglutaryl-CoA lyase, encoded by Zm00020ab198880, Zm00020ab269200, Zm00020ab337540

Genes (10): Zm00020ab269500, Zm00020ab360180, Zm00020ab031610, Zm00020ab120750, Zm00020ab181120, Zm00020ab252620, Zm00020ab252630, Zm00020ab198880, Zm00020ab269200, Zm00020ab337540
